Organism: Chenopodium quinoa
Source: MapMan bin assignment (MapMan store resource 546)

Genes assigned to this bin (1):
- aur62040047-ra

MapMan bin: RNA processing > RNA modification > RNA 5'-end processing > RNA-dependent RNase P complex > component RPP29/POP4
Identifier: 16.2.1.2.4
Parent bin: RNA processing > RNA modification > RNA 5'-end processing > RNA-dependent RNase P complex
